# Staphylococcus equorum Mo3-6

Carbohydrate-active enzymes of this genome, by CAZy family (locus or protein name [GenBank protein]).
Taxonomy ID: 246432
Lineage: cellular organisms; Bacteria; Bacillati; Bacillota; Bacilli; Caryophanales; Staphylococcaceae; Staphylococcus
Glycoside Hydrolases (GH) in 14 proteins; GlycosylTransferases (GT) in 25 proteins; Carbohydrate-Binding Modules (CBM) in 5 proteins

GH1 (2): AAA447_01615 (AscB) [XVL34076.1]; AAA447_04365 [XVL34558.1]
GH2 (2): AAA447_03985 (UidA) [XVL34492.1]; AAA447_01880 [XVL34124.1]
GH3 (2): AAA447_09825 [XVL33094.1]; AAA447_03990 [XVL34493.1]
GH25 (1): AAA447_00495 [XVL33885.1]
GH32 (1): AAA447_06145 [XVL34849.1]
GH73 (3): AAA447_04920 [XVL34651.1]; AAA447_11015 (fragment) [XVL33292.1]; AAA447_07070 [XVL35008.1]
GHnc (3): AAA447_04285 [XVL34542.1]; AAA447_09335 [XVL33004.1]; AAA447_02295 [XVL34199.1]
GT1 (1): AAA447_01480 [XVL34054.1]
GT2 (13): AAA447_12450 [XVL33537.1]; AAA447_10520 [XVL33210.1]; AAA447_02965 [XVL34319.1]; AAA447_12770 [XVL33594.1]; AAA447_03790 [XVL34459.1]; AAA447_01715 [XVL34095.1]; AAA447_06975 [XVL34953.1]; AAA447_13230 [XVL33672.1]; AAA447_02150 [XVL34171.1]; AAA447_11975 [XVL33454.1]; AAA447_13555 (fragment) [XVL33726.1]; AAA447_13660 [XVL33744.1]; AAA447_01935 [XVL34133.1]
GT4 (4): AAA447_04610 [XVL34600.1]; AAA447_13530 [XVL33722.1]; AAA447_08565 (BshA) [XVL32865.1]; AAA447_13605 [XVL33735.1]
GT26 (1): AAA447_12790 (TarA) [XVL33596.1]
GT28 (2): AAA447_11165 [XVL33313.1]; AAA447_08740 [XVL32897.1]
GT51 (2): AAA447_08605 [XVL32872.1]; AAA447_07280 [XVL32658.1]
GT119 (2): AAA447_10710 [XVL33239.1]; AAA447_00720 [XVL33925.1]
CBM50 (1): AAA447_08465 (EbpS) [XVL35017.1]
CBM50+CBM50 (2): AAA447_12195 [XVL33494.1]; AAA447_12665 [XVL33575.1]
CBM50+CBM50+CBM50 (2): AAA447_00120 [XVL33817.1]; AAA447_00460 [XVL33878.1]